Stilbenoid, diarylheptanoid and gingerol biosynthesis - Rosa chinensis (China rose)
KEGG pathway rcn00945
Organism: Rosa chinensis (China rose) (Eukaryotes > Plants > Eudicots > Rose family)
Genes are placed on KEGG's reference pathway by orthology. The organism may not use every step.
Class: Metabolism > Biosynthesis of other secondary metabolites

Reactions:
  Cinnamoyl-CoA => p-Coumaroyl-CoA. Cinnamoyl-CoA + [Reduced NADPH---hemoprotein reductase] + Oxygen <=> p-Coumaroyl-CoA + [Oxidized NADPH---hemoprotein reductase] + H2O (R08815, EC 1.14.14.91). Catalysed by trans-cinnamate 4-monooxygenase: 112164584, 112197469.
  p-Coumaroyl-CoA => 4-Coumaroylshikimate. p-Coumaroyl-CoA + Shikimate <=> CoA + 4-Coumaroylshikimate (R02416, EC 2.3.1.133). Catalysed by shikimate O-hydroxycinnamoyltransferase: 112164644, 112165685, 112167004, 112177725, 112183662, 112187366, 112187919, 112201401, 112201402, 112201403, 112201481, 112202237, 112202397.
  4-Coumaroylshikimate => 5-O-Caffeoylshikimic acid. 4-Coumaroylshikimate + [Reduced NADPH---hemoprotein reductase] + Oxygen <=> 5-O-Caffeoylshikimic acid + [Oxidized NADPH---hemoprotein reductase] + H2O (R06582, EC 1.14.14.96). Catalysed by 5-O-(4-coumaroyl)-D-quinate 3'-monooxygenase: 112180053, 112191575.
  5-O-Caffeoylshikimic acid => Caffeoyl-CoA. 5-O-Caffeoylshikimic acid + CoA <=> Caffeoyl-CoA + Shikimate (R07433, EC 2.3.1.133). Catalysed by shikimate O-hydroxycinnamoyltransferase: 112164644, 112165685, 112167004, 112177725, 112183662, 112187366, 112187919, 112201401, 112201402, 112201403, 112201481, 112202237, 112202397.
  Caffeoyl-CoA => Feruloyl-CoA. S-Adenosyl-L-methionine + Caffeoyl-CoA <=> S-Adenosyl-L-homocysteine + Feruloyl-CoA (R01942, EC 2.1.1.104). Catalysed by caffeoyl-CoA O-methyltransferase: 112174665, 112186354, 112186358, 112186378, 112186379, 112186380, 112186382, 112186383, 112190223, 112190432, 112194815, 112195834.
  p-Coumaroyl-CoA => p-Coumaroyl quinic acid. p-Coumaroyl-CoA + Quinate <=> CoA + p-Coumaroyl quinic acid (R07432, EC 2.3.1.133). Catalysed by shikimate O-hydroxycinnamoyltransferase: 112164644, 112165685, 112167004, 112177725, 112183662, 112187366, 112187919, 112201401, 112201402, 112201403, 112201481, 112202237, 112202397.
  p-Coumaroyl quinic acid => Chlorogenate. p-Coumaroyl quinic acid + [Reduced NADPH---hemoprotein reductase] + Oxygen <=> Chlorogenate + [Oxidized NADPH---hemoprotein reductase] + H2O (R04342, EC 1.14.14.96). Catalysed by 5-O-(4-coumaroyl)-D-quinate 3'-monooxygenase: 112180053, 112191575.
  Chlorogenate => Caffeoyl-CoA. Caffeoyl-CoA + Quinate <=> CoA + Chlorogenate (R01945, EC 2.3.1.133). Catalysed by shikimate O-hydroxycinnamoyltransferase: 112164644, 112165685, 112167004, 112177725, 112183662, 112187366, 112187919, 112201401, 112201402, 112201403, 112201481, 112202237, 112202397.
